Pathway: Mitophagy - yeast - Puccinia striiformis f. sp. tritici (wheat yellow rust fungus)
KEGG pathway pstr04139
Organism: Puccinia striiformis f. sp. tritici (wheat yellow rust fungus) (Eukaryotes > Fungi > Basidiomycetes > Pucciniomycetes)
Genes are placed on KEGG's reference pathway by orthology. The organism may not use every step.
Class: Cellular Processes > Transport and catabolism

Mitophagy, which refers to the selective elimination of impaired or excessive mitochondria, is considered to be the main mechanism for mitochondria quality and quantity control. In yeast, oxidative stress or inhibition of TOR induces expression of Agt32, the indispensable mitochondrial outer membrane receptor. Direct phosphorylation of Atg32 by CK2 triggers mitophagy, and two mitogen-activated protein kinase (MAPK) signal transduction pathways are also important in this process. Atg11 is an adaptor protein for selective autophagy, and recruits the cargo to the phagophore assembly site (PAS), where the autophagosome is generated. Then Atg32-Atg8 interaction enhances the formation of the autophagosome surrounding the mitochondria, which finally fuses with vacuoles for degradation. Atg32-Atg11 interaction may also be regulated by Yme1-mediated processing of Atg32, as well as by mitochondrial fission machinery. Some factors have been suggested to positively or negatively regulate the mitophagy via different mechanisms, including Atg1, Atg33, Mss4, Fmc1, Mdm38, Mip1, and Ubp3-Bre5 deubiquitination complex.

Interactions and regulation (reference wiring, genes placed by orthology)
- Sirolimus (JAN/USAN/INN) is linked to Pst134EA_000076 [MTOR]/Pst134EA_031788 [MTOR] (relation type not given).
- Pst134EA_000076 [MTOR]/Pst134EA_031788 [MTOR] activates the complex of Pst134EA_015770 [SNRPD3] + Pst134EA_015507 [SIN3A].

Genes
- Pst134EA_000076: hypothetical protein [K07203; EC 2.7.11.1]
- Pst134EA_031788: uncharacterized protein [K07203; EC 2.7.11.1]
- Pst134EA_015770: hypothetical protein [K11088]
- Pst134EA_015507: hypothetical protein [K11644]
- Pst134EA_017114: hypothetical protein [K08955; EC 3.4.24.-]
- Pst134EA_003164: hypothetical protein [K02677; EC 2.7.11.13]

Related pathways
- MAPK signaling pathway - yeast; Autophagy - yeast
